Protein modification > lipidation > glycophosphatidylinositol (GPI) anchor addition > GPI pre-assembly > GPI N-acetylglucosamine transferase complex > component PIG-Y
Miscanthus sinensis, MapMan bin assignment (PLAZA 5.0)

Identifier: 18.3.4.1.1.6
Parent bin: Protein modification > lipidation > glycophosphatidylinositol (GPI) anchor addition > GPI pre-assembly > GPI N-acetylglucosamine transferase complex

Genes assigned to this bin (4):
- Misin01G074800
- Misin05G397600
- Misin06G407800
- Misin13G101100
